# Starch and sucrose metabolism - Heliorestis convoluta
KEGG pathway hcv00500
Organism: Heliorestis convoluta (Prokaryotes > Bacteria > Clostridia > Heliorestis)
The steps and any description are KEGG's general ones. This genome's genes are matched to them by orthology.
Class: Metabolism > Carbohydrate metabolism

[Glycogen biosynthesis, glucose-1P => glycogen/starch (module M00854, partly present)]
1. D-Glucose 1-phosphate => UDP-glucose. UTP + D-Glucose 1-phosphate <=> Diphosphate + UDP-glucose (R00289, EC 2.7.7.9). Catalysed by UTP--glucose-1-phosphate uridylyltransferase: galU (FTV88_1024).
2. UDP-glucose => Amylose. Reaction R00292. No gene is listed for this step.
3. From the substrate of step 1: D-Glucose 1-phosphate => ADP-glucose. Reaction R00948. No gene is listed for this step.
4. ADP-glucose => Amylose. ADP-glucose + Amylose <=> ADP + Amylose (R02421, EC 2.4.1.21). Catalysed by starch synthase: FTV88_0976.
5. Amylose <=> Starch (R02110, EC 2.4.1.18). Catalysed by 1,4-alpha-glucan branching enzyme: FTV88_1443, FTV88_1742.

[Further reactions]
* Starch => D-Glucose 1-phosphate. Starch + Orthophosphate <=> Amylose + D-Glucose 1-phosphate (R02111, EC 2.4.1.1). Catalysed by glycogen phosphorylase: FTV88_0580, FTV88_1018; 4-alpha-glucanotransferase: malQ (FTV88_0033).
* D-Glucose 1-phosphate => CDP-glucose. CTP + D-Glucose 1-phosphate <=> Diphosphate + CDP-glucose (R00956, EC 2.7.7.33). Catalysed by glucose-1-phosphate cytidylyltransferase: rfbF (FTV88_2804).
* D-Glucose => D-Glucose 6-phosphate. ATP + D-Glucose <=> ADP + D-Glucose 6-phosphate (R00299, EC 2.7.1.2). Catalysed by glucokinase: FTV88_0034.
* D-Glucose + ADP-glucose => alpha,alpha-Trehalose. ADP-glucose + D-Glucose <=> alpha,alpha-Trehalose + ADP (R08946, EC 2.4.1.245). Catalysed by trehalose synthase: FTV88_2431.
* D-Glucose + UDP-glucose => alpha,alpha-Trehalose. UDP-glucose + D-Glucose <=> alpha,alpha-Trehalose + UDP (R11306, EC 2.4.1.245). Catalysed by trehalose synthase: FTV88_2431.
* D-Glucose 6-phosphate <=> D-Fructose 6-phosphate (R00771, EC 5.3.1.9). Catalysed by glucose-6-phosphate isomerase: pgi (FTV88_0026).
* UDP-glucose + D-Glucose 6-phosphate => alpha,alpha'-Trehalose 6-phosphate. UDP-glucose + alpha-D-Glucose 6-phosphate <=> UDP + alpha,alpha'-Trehalose 6-phosphate (R02737, EC 2.4.1.15). Catalysed by trehalose 6-phosphate synthase/phosphatase: FTV88_2429.
* alpha,alpha'-Trehalose 6-phosphate => alpha,alpha-Trehalose. alpha,alpha'-Trehalose 6-phosphate + H2O <=> alpha,alpha-Trehalose + Orthophosphate (R02778, EC 3.1.3.12). Catalysed by trehalose 6-phosphate phosphatase: otsB (FTV88_2430); trehalose 6-phosphate synthase/phosphatase: FTV88_2429.
* alpha-Maltose 1-phosphate => Amylose. alpha-Maltose 1-phosphate + Amylose(n) <=> Orthophosphate + Amylose(n+2) (R09994, EC 2.4.99.16). Catalysed by starch synthase (maltosyl-transferring): amyA (FTV88_0032).
* Maltose => D-Glucose + Amylose. Amylose + n D-Glucose <=> n Maltose (R05196, EC 2.4.1.25). Catalysed by 4-alpha-glucanotransferase: malQ.
